Organism: Candidatus Electrothrix marina. Proteins placed by automatic annotation (unreviewed entries).

Sub-pathway: lipid IV(A) from (3R)-3-hydroxytetradecanoyl-[acyl-carrier-protein] and UDP-N-acetyl-alpha-D-glucosamine
Step 1 of 6: acyl-[acyl-carrier-protein]--UDP-N-acetylglucosamine O-acyltransferase (EC 2.3.1.129). Genes: lpxA (VU01_10185, A0A444JBR3)
  a (3R)-hydroxyacyl-[ACP] + UDP-N-acetyl-alpha-D-glucosamine = a UDP-3-O-[(3R)-3-hydroxyacyl]-N-acetyl-alpha-D-glucosamine + holo-[ACP] [RHEA:67812]
Step 2 of 6: UDP-3-O-acyl-N-acetylglucosamine deacetylase (EC 3.5.1.108). Genes: lpxC (VU01_11812, A0A3S3UET5)
  a UDP-3-O-[(3R)-3-hydroxyacyl]-N-acetyl-alpha-D-glucosamine + H2O = a UDP-3-O-[(3R)-3-hydroxyacyl]-alpha-D-glucosamine + acetate [RHEA:67816]
Step 6 of 6: tetraacyldisaccharide 4'-kinase (EC 2.7.1.130). Genes: lpxK (VU01_11814, A0A444JDR1)
  a lipid A disaccharide + ATP = a lipid IVA + ADP + H(+) [RHEA:67840]

Pathway: lipid IV(A) biosynthesis (glycolipid biosynthesis) in Candidatus Electrothrix marina.
